Organism: Olsenella profusa F0195. Proteins placed by automatic annotation (unreviewed entries).

Other members. Genes: HMPREF1316_2007 (U2UZC7)

Pathway: dTDP-L-rhamnose biosynthesis (carbohydrate biosynthesis) in Olsenella profusa F0195.
